Amino sugar and nucleotide sugar metabolism - Lysobacter soli
KEGG pathway lsol00520
Organism: Lysobacter soli (Prokaryotes > Bacteria > other Gammaproteobacteria > Lysobacter)
Genes are placed on KEGG's reference pathway by orthology. The organism may not use every step.
Class: Metabolism > Glycan biosynthesis and metabolism

[UDP-MurNAc biosynthesis, Fru-6P => UDP-MurNAc (module M00995, complete in this genome)]
(1) D-Fructose 6-phosphate => D-Glucosamine 6-phosphate. L-Glutamine + D-Fructose 6-phosphate <=> L-Glutamate + D-Glucosamine 6-phosphate (R00768, EC 2.6.1.16). Catalysed by glutamine---fructose-6-phosphate transaminase (isomerizing): GOY17_00860, glmS (GOY17_01665).
(2) D-Glucosamine 6-phosphate <=> alpha-D-Glucosamine 1-phosphate. alpha-D-Glucosamine 1-phosphate <=> D-Glucosamine 6-phosphate (R02060, EC 5.4.2.10). Catalysed by phosphoglucosamine mutase: glmM (GOY17_07065).
(3) alpha-D-Glucosamine 1-phosphate => N-Acetyl-alpha-D-glucosamine 1-phosphate. Acetyl-CoA + alpha-D-Glucosamine 1-phosphate <=> CoA + N-Acetyl-alpha-D-glucosamine 1-phosphate (R05332, EC 2.3.1.157). Catalysed by bifunctional UDP-N-acetylglucosamine pyrophosphorylase / glucosamine-1-phosphate N-acetyltransferase: glmU (GOY17_16905).
(4) N-Acetyl-alpha-D-glucosamine 1-phosphate => UDP-N-acetyl-alpha-D-glucosamine. UTP + N-Acetyl-alpha-D-glucosamine 1-phosphate <=> Diphosphate + UDP-N-acetyl-alpha-D-glucosamine (R00416, EC 2.7.7.23). Catalysed by bifunctional UDP-N-acetylglucosamine pyrophosphorylase / glucosamine-1-phosphate N-acetyltransferase: glmU.
(5) UDP-N-acetyl-alpha-D-glucosamine => UDP-N-acetyl-3-(1-carboxyvinyl)-D-glucosamine. Phosphoenolpyruvate + UDP-N-acetyl-alpha-D-glucosamine <=> UDP-N-acetyl-3-(1-carboxyvinyl)-D-glucosamine + Orthophosphate (R00660, EC 2.5.1.7). Catalysed by UDP-N-acetylglucosamine 1-carboxyvinyltransferase: murA (GOY17_14635).
(6) UDP-N-acetyl-3-(1-carboxyvinyl)-D-glucosamine => UDP-N-acetylmuramate. UDP-N-acetylmuramate + NAD+ <=> UDP-N-acetyl-3-(1-carboxyvinyl)-D-glucosamine + NADH + H+ (R03191, EC 1.3.1.98). Catalysed by UDP-N-acetylmuramate dehydrogenase: murB (GOY17_12390). Alternatively: UDP-N-acetylmuramate + NADP+ <=> UDP-N-acetyl-3-(1-carboxyvinyl)-D-glucosamine + NADPH + H+ (R03192, EC 1.3.1.98). Catalysed by UDP-N-acetylmuramate dehydrogenase: murB.

[UDP-MurNAc biosynthesis, anhMurNAc => UDP-MurNAc (module M00996, complete in this genome)]
(1) 1,6-Anhydro-N-acetyl-beta-muramate => N-Acetylmuramic acid 6-phosphate. ATP + 1,6-Anhydro-N-acetyl-beta-muramate + H2O <=> ADP + N-Acetylmuramic acid 6-phosphate (R12755, EC 2.7.1.170). Catalysed by anhydro-N-acetylmuramic acid kinase: GOY17_17840.
(2) N-Acetylmuramic acid 6-phosphate => N-Acetylmuramate. N-Acetylmuramic acid 6-phosphate + H2O <=> N-Acetylmuramate + Orthophosphate (R11785, EC 3.1.3.105). Catalysed by N-acetyl-D-muramate 6-phosphate phosphatase: GOY17_12245.
(3) N-Acetylmuramate => N-Acetylmuramic acid alpha-1-phosphate. N-Acetylmuramate + ATP <=> N-Acetylmuramic acid alpha-1-phosphate + ADP (R11024, EC 2.7.1.221). Catalysed by N-acetylmuramate 1-kinase: GOY17_14585.
(4) N-Acetylmuramic acid alpha-1-phosphate => UDP-N-acetylmuramate. N-Acetylmuramic acid alpha-1-phosphate + UTP <=> UDP-N-acetylmuramate + Diphosphate (R11025, EC 2.7.7.99). Catalysed by N-acetyl-alpha-D-muramate 1-phosphate uridylyltransferase: GOY17_14590.

[UDP-Glc biosynthesis, Glc => UDP-Glc (module M00549, complete in this genome)]
(1) alpha-D-Glucose => alpha-D-Glucose 6-phosphate. ATP + alpha-D-Glucose <=> ADP + alpha-D-Glucose 6-phosphate (R01786, EC 2.7.1.2). Catalysed by glucokinase: GOY17_00810, glk (GOY17_07615), GOY17_15925.
(2) alpha-D-Glucose 6-phosphate <=> D-Glucose 1-phosphate. D-Glucose 1-phosphate <=> alpha-D-Glucose 6-phosphate (R00959, EC 5.4.2.2). Catalysed by phosphomannomutase / phosphoglucomutase: GOY17_17875.
(3) D-Glucose 1-phosphate <=> UDP-glucose. UTP + D-Glucose 1-phosphate <=> Diphosphate + UDP-glucose (R00289, EC 2.7.7.9). Catalysed by UTP--glucose-1-phosphate uridylyltransferase: galU (GOY17_08130).

[GDP-Man biosynthesis, Fru-6P => GDP-Man (module M01000, complete in this genome)]
(1) D-Fructose 6-phosphate <=> D-Mannose 6-phosphate. D-Mannose 6-phosphate <=> D-Fructose 6-phosphate (R00772, EC 5.3.1.8). Catalysed by mannose-1-phosphate guanylyltransferase / mannose-6-phosphate isomerase: GOY17_03515.
(2) D-Mannose 6-phosphate <=> D-Mannose 1-phosphate (R01818, EC 5.4.2.8). Catalysed by phosphomannomutase / phosphoglucomutase: GOY17_17875.
(3) D-Mannose 1-phosphate <=> GDP-mannose. GTP + D-Mannose 1-phosphate <=> Diphosphate + GDP-mannose (R00885, EC 2.7.7.13). Catalysed by mannose-1-phosphate guanylyltransferase / mannose-6-phosphate isomerase: GOY17_03515.

[UDP-GlcA/GalA biosynthesis, UDP-Glc => UDP-GlcA => UDP-GalA (module M00999, complete in this genome)]
(1) UDP-glucose => UDP-glucuronate. UDP-glucose + H2O + 2 NAD+ <=> UDP-glucuronate + 2 NADH + 2 H+ (R00286, EC 1.1.1.22). Catalysed by UDPglucose 6-dehydrogenase: GOY17_07810.
(2) UDP-glucuronate <=> UDP-D-galacturonate (R01385, EC 5.1.3.6). Catalysed by UDP-glucuronate 4-epimerase: GOY17_00955, GOY17_06640.

[Further reactions]
- UDP-glucuronate => UDP-D-xylose. UDP-glucuronate <=> UDP-D-xylose + CO2 (R01384, EC 4.1.1.35). Catalysed by UDP-glucuronate decarboxylase: GOY17_06225.
- UDP-glucose <=> UDP-alpha-D-galactose (R00291, EC 5.1.3.2). Catalysed by UDP-glucose 4-epimerase: galE (GOY17_03420), galE (GOY17_06750).
- Chitin => N-Acetyl-D-glucosamine. Chitin + H2O <=> N-Acetyl-D-glucosamine + Chitin (R01206, EC 3.2.1.14). Catalysed by chitinase: GOY17_11775, GOY17_14870.
- N-Acetyl-D-glucosamine 6-phosphate => D-Glucosamine 6-phosphate. N-Acetyl-D-glucosamine 6-phosphate + H2O <=> D-Glucosamine 6-phosphate + Acetate (R02059, EC 3.5.1.25). Catalysed by N-acetylglucosamine-6-phosphate deacetylase: nagA (GOY17_00865).
- N-Acetyl-D-glucosamine => N-Acetyl-alpha-D-glucosamine 1-phosphate. N-Acetyl-D-glucosamine + ATP <=> N-Acetyl-alpha-D-glucosamine 1-phosphate + ADP (R08968, EC 2.7.1.162, 2.7.1.-). Catalysed by N-acetylmuramate 1-kinase: GOY17_14585.
- Chitin => Chitobiose. Chitin + H2O <=> Chitobiose + Chitin (R02334, EC 3.2.1.14). Catalysed by chitinase: GOY17_11775, GOY17_14870.
- Chitobiose => N-Acetyl-D-glucosamine. Chitobiose + H2O <=> 2 N-Acetyl-D-glucosamine (R00022, EC 3.2.1.52). Catalysed by beta-N-acetylhexosaminidase: nagZ (GOY17_12490); hexosaminidase: GOY17_00800.
- alpha-D-Glucose 6-phosphate <=> beta-D-Fructose 6-phosphate (R02740, EC 5.3.1.9). Catalysed by glucose-6-phosphate isomerase: GOY17_06835.
- alpha-D-Glucose 6-phosphate <=> D-Fructose 6-phosphate (R13199, EC 5.3.1.9). Catalysed by glucose-6-phosphate isomerase: GOY17_06835.
- D-Glucose 1-phosphate => dTDP-glucose. dTTP + D-Glucose 1-phosphate <=> Diphosphate + dTDP-glucose (R02328, EC 2.7.7.24). Catalysed by glucose-1-phosphate thymidylyltransferase: rfbA (GOY17_14305).
- 1,4-beta-D-Xylan => D-Xylose. D-Xylose + 1,4-beta-D-Xylan <=> 1,4-beta-D-Xylan + H2O (R01433, EC 3.2.1.37). Catalysed by xylan 1,4-beta-xylosidase: GOY17_02750.
- D-Mannose => D-Mannose 6-phosphate. Protein N(pi)-phospho-L-histidine + D-Mannose <=> Protein histidine + D-Mannose 6-phosphate (R02630, EC 2.7.1.191). Catalysed by mannose PTS system EIIA component: GOY17_14705.
- D-Fructose => D-Fructose 6-phosphate. ATP + D-Fructose <=> ADP + D-Fructose 6-phosphate (R00760, EC 2.7.1.4). Catalysed by fructokinase: GOY17_01565.

[Compounds on the reference map, across all species]
UDP-glucose; D-Glucose; UDP-N-acetyl-alpha-D-glucosamine; UDP-alpha-D-galactose; D-Fructose 6-phosphate; D-Fructose; GDP-mannose; D-Glucose 1-phosphate; N-Acetyl-D-glucosamine; D-Mannose; UDP-glucuronate; D-Xylose; UDP-D-xylose; D-Glucuronate; UDP-N-acetyl-D-galactosamine; D-Arabinose; L-Arabinose; alpha-D-Glucose; D-Mannose 6-phosphate; GDP-L-fucose; D-Glucosamine; D-Galacturonate; D-Glucosamine 6-phosphate; N-Acetyl-D-glucosamine 6-phosphate; GDP-glucose; alpha-D-Galactose 1-phosphate; Chitin; ADP-glucose; CDP-glucose; UDP-D-galacturonate; D-Mannose 1-phosphate; N-Acetyl-D-mannosamine; alpha-D-Glucose 6-phosphate; Pectin; Chitosan; dTDP-glucose; UDP-L-arabinose; GDP-D-mannuronate; alpha-D-Galactose; L-Fucose; UDP-N-acetylmuramate; N-Acetyl-D-galactosamine; UDP-N-acetyl-D-mannosamine; UDP-apiose; Chitobiose; D-Galactosamine; GDP-L-galactose; 1,4-beta-D-Xylan; Arabinan; N-Acetylmuramate; L-Fucose 1-phosphate; UDP-alpha-D-galactofuranose; alpha-D-Xylose 1-phosphate; beta-L-Arabinose 1-phosphate; 1-Phospho-alpha-D-galacturonate; N-Acetyl-D-mannosamine 6-phosphate; N-Acetyl-alpha-D-glucosamine 1-phosphate; UDP-N-acetyl-3-(1-carboxyvinyl)-D-glucosamine; D-Glucuronate 1-phosphate; D-Glucosaminide; alpha-D-Glucosamine 1-phosphate; N-Acetyl-D-galactosamine 6-phosphate; D-Galactosamine 6-phosphate; UDP-6-sulfoquinovose; GDP-L-gulose; alpha-D-Arabinopyranose 1-phosphate; N-Acetylmuramic acid 6-phosphate; GDP-D-arabinopyranose; N-Acetyl-alpha-D-galactosamine 1-phosphate; UDP-L-arabinofuranose; 1,6-Anhydro-N-acetyl-beta-muramate; N-Acetylmuramic acid alpha-1-phosphate; alpha-D-Galactosamine 1-phosphate

[Modules complete in this genome]
- UDP-Glc biosynthesis, Glc => UDP-Glc (M00549)
- UDP-GlcNAc biosynthesis, prokaryotes, Fru-6P => UDP-GlcNAc (M00909)
- UDP-MurNAc biosynthesis, Fru-6P => UDP-MurNAc (M00995)
- UDP-GlcA/GalA biosynthesis, UDP-Glc => UDP-GlcA => UDP-GalA (M00999)
- UDP-MurNAc biosynthesis, anhMurNAc => UDP-MurNAc (M00996)
- GDP-Man biosynthesis, Fru-6P => GDP-Man (M01000)

[Related pathways]
- Glycolysis / Gluconeogenesis; Pentose and glucuronate interconversions; Fructose and mannose metabolism; Galactose metabolism; Ascorbate and aldarate metabolism; Starch and sucrose metabolism; Streptomycin biosynthesis; Polyketide sugar unit biosynthesis; Acarbose and validamycin biosynthesis; Lipopolysaccharide biosynthesis; Biosynthesis of various nucleotide sugars; Peptidoglycan biosynthesis
